One subsystem of EMBL GEMs Bacillus selenitireducens MLS10, a genome-scale metabolic model of Bacillus selenitireducens MLS10: 50 reactions and 25 genes.
The model file names no subsystems; reactions are grouped by the subsystem or pathway that their identifiers have in BiGG, VMH, KEGG or MetaCyc, so a group may be only a fragment of its pathway.

reaction | equation | compartment | EC | gene rule | PMID
Acyl-[acyl-carrier-protein] synthetase  (n-C16:1) | Acyl carrier protein + ATP + Hexadecenoate (n-C16:1) → AMP + Cis-hexadec-9-enoyl-[acyl-carrier protein] (n-C16:1) + Diphosphate | cytosol | - | - | -
D-alanine-D-alanine ligase (reversible) | 2 D-Alanine + ATP ⇌ ADP + D-Alanyl-D-alanine + H+ + Phosphate | cytosol | 6.3.2.4 | WP_013171670.1 or WP_013172777.1 | -
UDP-N-acetylmuramoyl-L-alanyl-D-glutamyl-meso-2,6-diaminopimeloyl-D-alanyl-D-alanine synthetase | D-Alanyl-D-alanine + ATP + UDP-N-acetylmuramoyl-L-alanyl-D-gamma-glutamyl-meso-2,6-diaminopimelate → ADP + H+ + Phosphate + UDP-N-acetylmuramoyl-L-alanyl-D-glutamyl-meso-2,6-diaminopimeloyl-D-alanyl-D-alanine | cytosol | 6.3.2.10 | WP_013172778.1 | -
Phospho-N-acetylmuramoyl-pentapeptide-transferase (meso-2,6-diaminopimelate) | Undecaprenyl phosphate + UDP-N-acetylmuramoyl-L-alanyl-D-glutamyl-meso-2,6-diaminopimeloyl-D-alanyl-D-alanine → Undecaprenyl-diphospho-N-acetylmuramoyl-L-alanyl-D-glutamyl-meso-2,6-diaminopimeloyl-D-alanyl-D-alanine + UMP | cytosol | 2.7.8.13 | WP_041581841.1 | -
UDP-N-acetylglucosamine-N-acetylmuramyl-(pentapeptide)pyrophosphoryl-undecaprenol N-acetylglucosamine transferase | UDP-N-acetyl-D-glucosamine + Undecaprenyl-diphospho-N-acetylmuramoyl-L-alanyl-D-glutamyl-meso-2,6-diaminopimeloyl-D-alanyl-D-alanine → H+ + Undecaprenyl-diphospho-N-acetylmuramoyl-(N-acetylglucosamine)-L-ala-D-glu-meso-2,6-diaminopimeloyl-D-ala-D-ala + UDP | cytosol | 2.4.1.227 | WP_013172587.1 | -
PBP substrate translocator | Undecaprenyl-diphospho-N-acetylmuramoyl-(N-acetylglucosamine)-L-ala-D-glu-meso-2,6-diaminopimeloyl-D-ala-D-ala [cytosol] ⇌ Undecaprenyl-diphospho-N-acetylmuramoyl-(N-acetylglucosamine)-L-ala-D-glu-meso-2,6-diaminopimeloyl-D-ala-D-ala [extracellular space] | several | - | WP_013172590.1 | -
Murein polymerizing transglycosylase 2 (three linked units) | Two linked disacharide pentapeptide murein units (uncrosslinked, middle of chain) + Undecaprenyl-diphospho-N-acetylmuramoyl-(N-acetylglucosamine)-L-ala-D-glu-meso-2,6-diaminopimeloyl-D-ala-D-ala → H+ + Three linked disacharide pentapeptide murein units (uncrosslinked, middle of chain) + Undecaprenyl diphosphate | extracellular space | - | WP_013173018.1 | -
Murein crosslinking transpeptidase 1A:(A2pm->D-ala) (periplasm) | Three linked disacharide pentapeptide murein units (uncrosslinked, middle of chain) → 2 D-Alanine + Three disacharide linked murein units (pentapeptide crosslinked tetrapeptide (A2pm->D-ala) tetrapeptide corsslinked tetrapeptide (A2pm->D-ala)) (middle of chain) | extracellular space | - | WP_013173018.1 | -
Murein D,D-carboxypeptidase (murein5px4px4p) (periplasm) | H2O + Three disacharide linked murein units (pentapeptide crosslinked tetrapeptide (A2pm->D-ala) tetrapeptide corsslinked tetrapeptide (A2pm->D-ala)) (middle of chain) → D-Alanine + Three disacharide linked murein units (tetrapeptide crosslinked tetrapeptide (A2pm->D-ala) & tetrapeptide corsslinked tetrapeptide (A2pm->D-ala)) (middle of chain) | extracellular space | 3.4.16.4 | WP_083769561.1 | -
Undecaprenyl-diphosphatase (periplasm) | H2O + Undecaprenyl diphosphate → H+ + Phosphate + Undecaprenyl phosphate | extracellular space | - | WP_013173131.1 | -
Murein polymerizing transglycosylase | 2 Undecaprenyl-diphospho-N-acetylmuramoyl-(N-acetylglucosamine)-L-ala-D-glu-meso-2,6-diaminopimeloyl-D-ala-D-ala → 2 H+ + Two linked disacharide pentapeptide murein units (uncrosslinked, middle of chain) + 2 Undecaprenyl diphosphate | extracellular space | - | WP_013173018.1 | -
Murein crosslinking transpeptidase 1A:(A2pm->D-ala) (periplasm) | Two linked disacharide pentapeptide murein units (uncrosslinked, middle of chain) → D-Alanine + Two disacharide linked murein units, pentapeptide crosslinked tetrapeptide (A2pm->D-ala) (middle of chain) | extracellular space | - | WP_013173018.1 | -
Murein D,D-carboxypeptidase (murein5px4p) (periplasm) | H2O + Two disacharide linked murein units, pentapeptide crosslinked tetrapeptide (A2pm->D-ala) (middle of chain) → D-Alanine + Two disacharide linked murein units, tetrapeptide corsslinked tetrapeptide (A2pm->D-ala) (middle of chain) | extracellular space | 3.4.16.4 | WP_083769561.1 | -
Murein crosslinking transpeptidase 1B:(A2pm->A2pm) (periplasm) | Two linked disacharide pentapeptide murein units (uncrosslinked, middle of chain) → D-Alanyl-D-alanine + Two disacharide linked murein units, pentapeptide corsslinked tripeptide (A2pm->A2pm) (middle of chain) | extracellular space | - | WP_013173018.1 | -
Murein D,D-carboxypeptidase (murein5p5p) (periplasm) | H2O + Two linked disacharide pentapeptide murein units (uncrosslinked, middle of chain) → D-Alanine + Two linked disacharide pentapeptide and tetrapeptide murein units (uncrosslinked, middle of chain) | extracellular space | 3.4.16.4 | WP_083769561.1 | -
Murein D,D-carboxypeptidase (murein5p4p) (periplasm) | H2O + Two linked disacharide pentapeptide and tetrapeptide murein units (uncrosslinked, middle of chain) → D-Alanine + Two linked disacharide tetrapeptide murein units (uncrosslinked, middle of chain) | extracellular space | 3.4.16.4 | WP_083769561.1 | -
Ethanolamine ammonia-lyase | Ethanolamine → Acetaldehyde + Ammonium | cytosol | 4.3.1.7 | - | -
Fatty-acid-CoA ligase (decanoate transport via vectoral Co-A coupling) | ATP [cytosol] + CoA [cytosol] + Decanoate (n-C10:0) [periplasm] + H+ [periplasm] → AMP [cytosol] + Decanoyl-CoA (n-C10:0CoA) [cytosol] + H+ [cytosol] + Diphosphate [cytosol] | several | - | WP_013173741.1 | -
Fatty-acid-CoA ligase (dodecanoate transport via vectoral Co-A coupling) | ATP [cytosol] + CoA [cytosol] + Dodecanoate (n-C12:0) [periplasm] + H+ [periplasm] → AMP [cytosol] + Dodecanoyl-CoA (n-C12:0CoA) [cytosol] + H+ [cytosol] + Diphosphate [cytosol] | several | - | WP_013173741.1 | -
Fatty-acid-CoA ligase (tetradecanoate transport via vectoral Co-A coupling) | ATP [cytosol] + CoA [cytosol] + H+ [periplasm] + Tetradecanoate (n-C14:0) [periplasm] → AMP [cytosol] + H+ [cytosol] + Diphosphate [cytosol] + Tetradecanoyl-CoA (n-C14:0CoA) [cytosol] | several | - | WP_013173741.1 | -
Fatty-acid-CoA thioesterase (tetradecanoate) | H2O + Tetradecanoyl-CoA (n-C14:0CoA) → CoA + H+ + Tetradecanoate (n-C14:0) | cytosol | 3.1.2.2 | - | -
Acyl-[acyl-carrier-protein] synthetase (n-C14:0) | Acyl carrier protein + ATP + Tetradecanoate (n-C14:0) → AMP + Myristoyl-ACP (n-C14:0ACP) + Diphosphate | cytosol | 6.2.1.20 | - | -
Fatty-acid-CoA ligase (tetradecenoate transport via vectoral Co-A coupling) | ATP [cytosol] + CoA [cytosol] + H+ [periplasm] + Tetradecenoate (n-C14:1) [periplasm] → AMP [cytosol] + H+ [cytosol] + Diphosphate [cytosol] + Tetradecenoyl-CoA (n-C14:1CoA) [cytosol] | several | - | WP_013173741.1 | -
Fatty-acid-CoA ligase (hexadecanoate transport via vectoral Co-A coupling) | ATP [cytosol] + CoA [cytosol] + H+ [periplasm] + Hexadecanoate (n-C16:0) [periplasm] → AMP [cytosol] + H+ [cytosol] + Palmitoyl-CoA (n-C16:0CoA) [cytosol] + Diphosphate [cytosol] | several | - | WP_013173741.1 | -
Fatty-acid-CoA thioesterase (hexadecanoate) | H2O + Palmitoyl-CoA (n-C16:0CoA) → CoA + H+ + Hexadecanoate (n-C16:0) | cytosol | 3.1.2.22 | - | -
Acyl-[acyl-carrier-protein] synthetase  (n-C16:0) | Acyl carrier protein + ATP + Hexadecanoate (n-C16:0) → AMP + Palmitoyl-ACP (n-C16:0ACP) + Diphosphate | cytosol | 6.2.1.20 | - | -
Fatty-acid-CoA ligase (hexadecenoate transport via vectoral Co-A coupling) | ATP [cytosol] + CoA [cytosol] + H+ [periplasm] + Hexadecenoate (n-C16:1) [periplasm] → AMP [cytosol] + H+ [cytosol] + Hexadecenoyl-CoA (n-C16:1CoA) [cytosol] + Diphosphate [cytosol] | several | - | WP_013173741.1 | -
Fatty-acid-CoA ligase (octadecanoate transport via vectoral Co-A coupling) | ATP [cytosol] + CoA [cytosol] + H+ [periplasm] + Octadecanoate (n-C18:0) [periplasm] → AMP [cytosol] + H+ [cytosol] + Diphosphate [cytosol] + Stearoyl-CoA (n-C18:0CoA) [cytosol] | several | - | WP_013173741.1 | -
Fatty-acid-CoA thioesterase (octadecanoate) | H2O + Stearoyl-CoA (n-C18:0CoA) → CoA + H+ + Octadecanoate (n-C18:0) | cytosol | 3.1.2.2 | - | -
Acyl-[acyl-carrier-protein] synthetase  (n-C18:0) | Acyl carrier protein + ATP + Octadecanoate (n-C18:0) → AMP + Octadecanoyl-ACP (n-C18:0ACP) + Diphosphate | cytosol | 6.2.1.20 | - | -
Fatty-acid-CoA ligase (octadecenoate transport via vectoral Co-A coupling) | ATP [cytosol] + CoA [cytosol] + H+ [periplasm] + Octadecenoate (n-C18:1) [periplasm] → AMP [cytosol] + H+ [cytosol] + Octadecenoyl-CoA (n-C18:1CoA) [cytosol] + Diphosphate [cytosol] | several | - | WP_013173741.1 | -
Fatty-acid-CoA thioesterase (octadecenoate) | H2O + Octadecenoyl-CoA (n-C18:1CoA) → CoA + H+ + Octadecenoate (n-C18:1) | cytosol | - | - | -
Acyl-[acyl-carrier-protein] synthetase  (n-C18:1) | Acyl carrier protein + ATP + Octadecenoate (n-C18:1) → AMP + Cis-octadec-11-enoyl-[acyl-carrier protein] (n-C18:1) + Diphosphate | cytosol | - | - | -
Fatty-acid-CoA ligase (hexanoate transport via vectoral Co-A coupling) | ATP [cytosol] + CoA [cytosol] + H+ [periplasm] + Hexanoate (n-C6:0) [periplasm] → AMP [cytosol] + H+ [cytosol] + Hexanoyl-CoA (n-C6:0CoA) [cytosol] + Diphosphate [cytosol] | several | - | WP_013173741.1 | -
Fatty-acid-CoA ligase (octanoate transport via vectoral Co-A coupling) | ATP [cytosol] + CoA [cytosol] + H+ [periplasm] + Octanoate (n-C8:0) [periplasm] → AMP [cytosol] + H+ [cytosol] + Octanoyl-CoA (n-C8:0CoA) [cytosol] + Diphosphate [cytosol] | several | - | WP_013173741.1 | -
Glucosamine-1-phosphate N-acetyltransferase | Acetyl-CoA + D-Glucosamine 1-phosphate → N-Acetyl-D-glucosamine 1-phosphate + CoA + H+ | cytosol | 2.3.1.157 | WP_013171033.1 | -
UDP-N-acetylglucosamine diphosphorylase | N-Acetyl-D-glucosamine 1-phosphate + H+ + UTP → Diphosphate + UDP-N-acetyl-D-glucosamine | cytosol | 2.7.7.23 | WP_013171033.1 | -
UDP-N-acetylglucosamine 1-carboxyvinyltransferase | Phosphoenolpyruvate + UDP-N-acetyl-D-glucosamine → Phosphate + UDP-N-acetyl-3-O-(1-carboxyvinyl)-D-glucosamine | cytosol | 2.5.1.7 | WP_013174024.1 or WP_013174065.1 | -
UDP-N-acetylenolpyruvoylglucosamine reductase | H+ + NADPH + UDP-N-acetyl-3-O-(1-carboxyvinyl)-D-glucosamine → NADP+ + UDP-N-acetylmuramate | cytosol | 1.3.1.98 | WP_013172588.1 | -
UDP-N-acetylmuramoyl-L-alanine synthetase | L-Alanine + ATP + UDP-N-acetylmuramate → ADP + H+ + Phosphate + UDP-N-acetylmuramoyl-L-alanine | cytosol | 6.3.2.8 | WP_013172203.1 | -
UDP-N-acetylmuramoyl-L-alanyl-D-glutamate synthetase | ATP + D-Glutamate + UDP-N-acetylmuramoyl-L-alanine → ADP + H+ + Phosphate + UDP-N-acetylmuramoyl-L-alanyl-D-glutamate | cytosol | 6.3.2.9 | WP_013172586.1 | -
UDP-N-acetylmuramoyl-L-alanyl-D-glutamyl-meso-2,6-diaminopimelate synthetase | Meso-2,6-Diaminoheptanedioate + ATP + UDP-N-acetylmuramoyl-L-alanyl-D-glutamate → ADP + H+ + Phosphate + UDP-N-acetylmuramoyl-L-alanyl-D-gamma-glutamyl-meso-2,6-diaminopimelate | cytosol | 6.3.2.13 | WP_013172583.1 | -
UTP-glucose-1-phosphate uridylyltransferase (irreversible) | D-Glucose 1-phosphate + H+ + UTP → Diphosphate + UDPglucose | cytosol | 2.7.7.9 | WP_013173937.1 | -
UDPglucose 6-dehydrogenase | H2O + 2 NAD+ + UDPglucose → 3 H+ + 2 NADH + UDP-D-glucuronate | cytosol | 1.1.1.22 | WP_013173918.1 or WP_013173921.1 | -
Glutamine-fructose-6-phosphate transaminase | D-Fructose 6-phosphate + L-Glutamine → D-Glucosamine 6-phosphate + L-Glutamate | cytosol | 2.6.1.16 | WP_013171347.1 | -
Phosphoglucosamine mutase | D-Glucosamine 1-phosphate ⇌ D-Glucosamine 6-phosphate | cytosol | 5.4.2.10 | WP_013171343.1 | -
Glutamate racemase | D-Glutamate ⇌ L-Glutamate | cytosol | 5.1.1.3 | WP_013172346.1 | -
Murein D,D-carboxypeptidase (murein5p3p) (periplasm) | H2O + Two linked disacharide pentapeptide and tripeptide murein units (uncrosslinked, middle of chain) → D-Alanine + Two linked disacharide tetrapeptide and tripeptide murein units (uncrosslinked, middle of chain) | extracellular space | 3.4.16.4 | WP_083769561.1 | -
Myo-inositol 1-phosphatase | H2O + 1D-myo-Inositol 1-phosphate → Myo-Inositol + Phosphate | cytosol | 3.1.3.25 | WP_013172548.1 | -
Undecaprenyl-diphosphatase | H2O + Undecaprenyl diphosphate → H+ + Phosphate + Undecaprenyl phosphate | cytosol | - | WP_013171151.1 or WP_013173131.1 | -

Subsystem: Cell Envelope Biosynthesis